Organism: Ceratobasidium theobromae. Proteins placed by automatic annotation (unreviewed entries).

Other members. Genes: CTheo_7691 (A0A5N5QB55)

Pathway: pyridoxal 5'-phosphate salvage (cofactor metabolism) in Ceratobasidium theobromae.
